One subsystem of EMBL GEMs Pedobacter ruber DSM 24536, a genome-scale metabolic model of Pedobacter ruber DSM 24536: 26 reactions and 12 genes.
The model file names no subsystems; reactions are grouped by the subsystem or pathway that their identifiers have in BiGG, VMH, KEGG or MetaCyc, so a group may be only a fragment of its pathway.

reaction | equation | compartment | EC | gene rule | PMID
Calcium / sodium antiporter (1:1) | Calcium [cytosol] + Sodium [periplasm] <=> Sodium [cytosol] + Calcium [periplasm] | several | - | WP_090705503.1 | -
Chloride transport out via proton antiport (2:1) (periplasm) | H+ [cytosol] + 2 Chloride [periplasm] => 2 Chloride [cytosol] + H+ [periplasm] | several | - | - | -
Cobalt (Co+2) transport out via proton antiport (periplasm) | Co2+ [cytosol] + H+ [periplasm] => H+ [cytosol] + Co2+ [periplasm] | several | - | WP_090698004.1 | -
Cuprous Oxidase (Cu+1) | 4 Cu+ + 4 H+ + O2 => 4 Cu2+ + 2 H2O | periplasm | 1.16.3 | WP_090699745.1 | -
Copper (Cu+2) ABC transporter (periplasm) | ATP [cytosol] + Cu2+ [cytosol] + H2O [cytosol] => ADP [cytosol] + H+ [cytosol] + Phosphate [cytosol] + Cu2+ [periplasm] | several | 3.6.3.4 | WP_090699581.1 | -
Fe-enterobactin transport via ABC system (periplasm) | ATP [cytosol] + H2O [cytosol] + Fe-enterobactin [periplasm] => ADP [cytosol] + Fe-enterobactin [cytosol] + H+ [cytosol] + Phosphate [cytosol] | several | 3.6.3.34 | - | -
Enterochelin Esterase (Fe containing) | Fe-enterobactin + 3 H2O => 3 2,3-dihydroxybenzoylserine + Fe3+ + 3 H+ | cytosol | - | - | -
Fe-enterobactin reduction (Fe(III)-unloading) | FADH2 + 2 Fe-enterobactin => 2 Enterochelin + FAD + 2 Fe2+ + 2 H+ | cytosol | - | - | -
Iron (Fe+2) transport out via proton antiport (periplasm) | Fe2+ [cytosol] + H+ [periplasm] => H+ [cytosol] + Fe2+ [periplasm] | several | - | WP_090698004.1 | -
Iron (II) transport via ABC system (periplasm) | ATP [cytosol] + H2O [cytosol] + Fe2+ [periplasm] => ADP [cytosol] + Fe2+ [cytosol] + H+ [cytosol] + Phosphate [cytosol] | several | - | WP_090705332.1 | -
Ferroxidase | 4 Fe2+ + 4 H+ + O2 => 4 Fe3+ + 2 H2O | periplasm | 1.16.3.1 | WP_090699745.1 | -
Enterochelin transport (secretion periplasm) | Enterochelin [periplasm] + H+ [periplasm] => H+ [cytosol] + Enterochelin [extracellular space] | several | - | WP_090704731.1 | -
Magnesium (Mg+2) ABC transporter (ubtake, periplasm) | ATP [cytosol] + H2O [cytosol] + Magnesium [periplasm] => ADP [cytosol] + H+ [cytosol] + Magnesium [cytosol] + Phosphate [cytosol] | several | 3.6.3.2 | WP_090699141.1 | -
Manganese (Mn+2) transport out via proton antiport (periplasm) | Mn2+ [cytosol] + H+ [periplasm] => H+ [cytosol] + Mn2+ [periplasm] | several | - | WP_090698004.1 | -
Sodium proton antiporter (H:NA is 2) (periplasm) | Sodium [cytosol] + 2 H+ [periplasm] => 2 H+ [cytosol] + Sodium [periplasm] | several | - | WP_090697822.1 | -
Ammonia reversible transport (periplasm) | Ammonium [periplasm] <=> Ammonium [cytosol] | several | - | none (spontaneous) | -
Nickle (Ni+2) transport out via proton antiport (periplasm) | Nickel [cytosol] + H+ [periplasm] => H+ [cytosol] + Nickel [periplasm] | several | - | WP_090698004.1 | -
O2 transport via diffusion (periplasm) | O2 [periplasm] <=> O2 [cytosol] | several | - | none (spontaneous) | -
Phosphate reversible transport via symport (periplasm) | H+ [periplasm] + Phosphate [periplasm] <=> H+ [cytosol] + Phosphate [cytosol] | several | - | WP_090701392.1 | -
Sulfate transport in via proton symport (periplasm to cytoplasm) | H+ [periplasm] + Sulfate [periplasm] => H+ [cytosol] + Sulfate [cytosol] | several | - | - | -
Zinc (Zn+2) ABC transporter, efflux (periplasm) | ATP [cytosol] + H2O [cytosol] + Zinc [cytosol] => ADP [cytosol] + H+ [cytosol] + Phosphate [cytosol] + Zinc [periplasm] | several | 3.6.3.5 | WP_090699707.1 | -
Zinc (Zn+2) transport out via proton antiport (periplasm) | Zinc [cytosol] + H+ [periplasm] => H+ [cytosol] + Zinc [periplasm] | several | - | WP_090698004.1 | -
Cadmium (Cd+2) transport out via proton antiport (periplasm) | Cadmium [cytosol] + H+ [periplasm] => H+ [cytosol] + Cadmium [periplasm] | several | - | WP_090698004.1 | -
Cadmium (+2) transport in via permease (no H+) | Cadmium [periplasm] => Cadmium [cytosol] | several | - | - | -
Potassium transport in via proton symport (periplasm) | H+ [periplasm] + Potassium [periplasm] => H+ [cytosol] + Potassium [cytosol] | several | - | WP_090700733.1 | -
Potassium transport out via proton antiport (periplasm) | Potassium [cytosol] + H+ [periplasm] => H+ [cytosol] + Potassium [periplasm] | several | - | WP_090706201.1 | -

Genes: WP_090705503.1, WP_090698004.1, WP_090699745.1, WP_090699581.1, WP_090705332.1, WP_090704731.1, WP_090700733.1, WP_090706201.1, WP_090699141.1, WP_090697822.1, WP_090701392.1, WP_090699707.1

Subsystem: Inorganic Ion Transport and Metabolism